Lipoprotein biosynthesis (signal peptide cleavage) in Candidatus Galacturonatibacter soehngenii

Class: Protein modification. Proteins placed by automatic annotation (unreviewed entries).

Other members. Genes: lspA (F7O84_04450, A0A7V7UD97)
